AMP biosynthesis via salvage pathway in Sphingomonas desiccabilis

Class: Purine metabolism. Proteins placed by automatic annotation (unreviewed entries).

Sub-pathway: AMP from ADP
Step 1 of 1: adenylate kinase (EC 2.7.4.3). Genes: adk (EO081_12250, A0A4Q2IQM6)
  AMP + ATP = 2 ADP [RHEA:12973]

Sub-pathway: AMP from adenine
Step 1 of 1: adenine phosphoribosyltransferase (EC 2.4.2.7). Genes: apt (EO081_02900, A0A4Q2IZ67)
  AMP + diphosphate = 5-phospho-alpha-D-ribose 1-diphosphate + adenine [RHEA:16609]
